Molybdopterin biosynthesis in Quercus lobata

Class: Cofactor biosynthesis. Proteins placed by automatic annotation (unreviewed entries).

Member: molybdopterin synthase (EC 2.8.1.12). Genes: LOC115981051 (A0A7N2KMH9), LOC115981093 (A0A7N2KMJ6)
  2 [molybdopterin-synthase sulfur-carrier protein]-C-terminal-Gly-aminoethanethioate + cyclic pyranopterin phosphate + H2O = molybdopterin + 2 [molybdopterin-synthase sulfur-carrier protein]-C-terminal Gly-Gly + 2 H(+) [RHEA:26333]
Member: molybdopterin molybdotransferase (EC 2.10.1.1); molybdopterin adenylyltransferase (EC 2.7.7.75). Genes: QL01p007301 (A0A7N2QX31)
  adenylyl-molybdopterin + molybdate = Mo-molybdopterin + AMP + H(+) [RHEA:35047]
  molybdopterin + ATP + H(+) = adenylyl-molybdopterin + diphosphate [RHEA:31331]
Member: molybdopterin-synthase adenylyltransferase (EC 2.7.7.80); molybdopterin synthase sulfurtransferase (EC 2.8.1.11). Genes: MOCS3 (A0A7N2R8P3)
  [molybdopterin-synthase sulfur-carrier protein]-C-terminal Gly-Gly + ATP + H(+) = [molybdopterin-synthase sulfur-carrier protein]-C-terminal Gly-Gly-AMP + diphosphate [RHEA:43616]
  [molybdopterin-synthase sulfur-carrier protein]-C-terminal Gly-Gly-AMP + S-sulfanyl-L-cysteinyl-[cysteine desulfurase] + AH2 = [molybdopterin-synthase sulfur-carrier protein]-C-terminal-Gly-aminoethanethioate + L-cysteinyl-[cysteine desulfurase] + A + AMP + 2 H(+) [RHEA:48612]
Member: cyclic pyranopterin monophosphate synthase (EC 4.6.1.17). Genes: LOC115987027 (A0A7N2LIQ6)
  (8S)-3',8-cyclo-7,8-dihydroguanosine 5'-triphosphate = cyclic pyranopterin phosphate + diphosphate [RHEA:49580]
Member: cyclic pyranopterin monophosphate synthase (EC 4.6.1.17); GTP 3',8-cyclase (EC 4.1.99.22). Genes: LOC115988081 (A0A7N2LCC0)
  (8S)-3',8-cyclo-7,8-dihydroguanosine 5'-triphosphate = cyclic pyranopterin phosphate + diphosphate [RHEA:49580]
  GTP + AH2 + S-adenosyl-L-methionine = (8S)-3',8-cyclo-7,8-dihydroguanosine 5'-triphosphate + 5'-deoxyadenosine + L-methionine + A + H(+) [RHEA:49576]
Other members. Genes: QL01p007286 (A0A7N2KL67), LOC115952576 (A0A7N2M3X9), QL07p047839 (A0A7N2M883)
